A KEGG organism pathway
Organism: Pteropus alecto (black flying fox) (Eukaryotes > Animals > Mammals > Chiroptera)
The steps and any description are KEGG's general ones. This genome's genes are matched to them by orthology.

## Interactions and regulation (reference wiring, genes placed by orthology)
  Key: -> activation, -| inhibition, => induced expression, =| repressed expression, --- binding, -+- dissociation, ..> indirect effect, -/- lost interaction, ... state change.
  GSK3B -| CCND1/CCND2/CCND3 (phosphorylation)
  the complex of RBL1 + E2F4/E2F5 + TFDP1/TFDP2 =| MYC
  MYC -| ZBTB17
  ZBTB17 => CDKN2B
  CDKN2B -| the complex of CDK4/CDK6 + CCND1/CCND2/CCND3
  the complex of CDK4/CDK6 + CCND1/CCND2/CCND3 -| RBL1/RBL2; RB1 (phosphorylation)
  RBL1/RBL2 -+- the complex of TFDP1/TFDP2 + E2F4/E2F5
  RB1 -+- the complex of TFDP1/TFDP2 + E2F1/E2F2/E2F3
  the complex of TFDP1/TFDP2 + E2F1/E2F2/E2F3 => CCNE1/CCNE2
  the complex of SMAD4 + SMAD2/SMAD3 => CDKN2B; CDKN1A
  the complex of SMAD4 + SMAD2/SMAD3 =| MYC
  CDKN1A -| the complex of CDK4/CDK6 + CCND1/CCND2/CCND3; the complex of CDK2 + CCNE1/CCNE2; the complex of CDK2 + CCNA1/CCNA2
  the complex of CDK2 + CCNE1/CCNE2 -| CDKN1B/CDKN1C; RB1 (phosphorylation)
  CDKN1B/CDKN1C --- the complex of CDK4/CDK6 + CCND1/CCND2/CCND3
  CDKN1B/CDKN1C -| the complex of CDK2 + CCNA1/CCNA2
  the complex of CDK2 + CCNA1/CCNA2 -| CDC6; RB1; E2F1/E2F2/E2F3; FZR1 (phosphorylation)
  TGFB1/TGFB2/TGFB3 -> SMAD2/SMAD3 (indirect effect)
  the complex of SKP1/CUL1/RBX1 + SKP2 -| CDKN1B/CDKN1C; CDKN1A (ubiquitination)
  102896422 [CDKN2A] -| MDM2
  MDM2 -| RB1; TP53
  TP53 => CDKN1A; GADD45G/GADD45B/GADD45A; SFN
  GADD45G/GADD45B/GADD45A -> PCNA
  GADD45G/GADD45B/GADD45A -| CCNB1/CCNB2/CCNB3
  PCNA -| the complex of CDK4/CDK6 + CCND1/CCND2/CCND3
  SFN -| CCNB1/CCNB2/CCNB3
  EP300/CREBBP -> TP53
  PRKDC -> TP53 (phosphorylation)
  ATM/ATR -> TP53; CHEK1/CHEK2 (phosphorylation)
  CHEK1/CHEK2 -> TP53 (phosphorylation)
  CHEK1/CHEK2 -| CDC25A; CDC25B/CDC25C (phosphorylation)
  CDC25A -> CDK4/CDK6; CDK2; CDK1 (dephosphorylation)
  CDC25B/CDC25C -> CDK1 (dephosphorylation)
  TTK -> MAD1L1 (phosphorylation)
  MAD1L1 -> MAD2L1/MAD2L2/102894232 [MAD2]
  102896422 [CDKN2A] -| the complex of CDK4/CDK6 + CCND1/CCND2/CCND3
  CDKN2C -| the complex of CDK4/CDK6 + CCND1/CCND2/CCND3
  CDKN2D -| the complex of CDK4/CDK6 + CCND1/CCND2/CCND3
  BUB1 --- BUB3
  YWHAB group (YWHAB, YWHAZ, YWHAQ, YWHAE, YWHAH, YWHAG) --- CDC25B/CDC25C
  the complex of BUB1B + MAD2L1/MAD2L2/102894232 [MAD2] + BUB3 -| ANAPC1 group (ANAPC1, ANAPC2, CDC27, ANAPC4, ANAPC5, CDC16, ANAPC7, CDC23, ANAPC10, ANAPC11, CDC26, ANAPC13, ANAPC15, ANAPC16)
  the complex of CDC20 + ANAPC1 group -| PTTG1 (ubiquitination)
  the complex of CDC20 + ANAPC1 group -> the complex of FZR1 + ANAPC1 group (indirect effect)
  PTTG1 -| ESPL1
  ESPL1 -| the complex of SMC3 + STAG1/STAG2 + RAD21 + SMC1B/SMC1A
  the complex of FZR1 + ANAPC1 group -| PLK1 (ubiquitination)
  PLK1 -> CDC25B/CDC25C (phosphorylation)
  PLK1 -| PKMYT1 (phosphorylation)
  PKMYT1 -| CDK1 (phosphorylation)
  the complex of CDK7 + CCNH -> CDK1; CDK2 (phosphorylation)
  the complex of CDK1 + CCNA1/CCNA2 phosphorylates RB1
  the complex of CDK1 + CCNB1/CCNB2/CCNB3 -> PLK1 (phosphorylation)
  the complex of SKP1/CUL1/RBX1 + SKP2 -| the complex of CDK2 + CCNE1/CCNE2 (ubiquitination)
  ABL1 --- RB1
  HDAC2/HDAC1 --- RB1
  WEE1/WEE2 -| CDK1 (phosphorylation)
  the complex of FBXO5 + ANAPC1 group -| FZR1
  CDC14B/CDC14A -> the complex of FZR1 + ANAPC1 group (dephosphorylation)
  TP53 =| CDKN1A
  CDKN1A -| FBXO5 (indirect effect)

## Genes
  ZBTB17 (102877831): zinc finger and BTB domain-containing protein 17 [K10500]
  SMC1B (102877842): structural maintenance of chromosomes protein 1B [K06636]
  CDKN2C (102878098): cyclin-dependent kinase 4 inhibitor C [K06622]
  GADD45G (102878191): growth arrest and DNA damage-inducible protein GADD45 gamma [K04402]
  WEE1 (102878200): wee1-like protein kinase [K06632; EC 2.7.11.1]
  ORC6 (102878300): origin recognition complex subunit 6 [K02608]
  DBF4 (102878533): protein DBF4 homolog A isoform X2 [K06629]
  HDAC2 (102878536): histone deacetylase 2 [K06067; EC 3.5.1.98]
  YWHAH (102878861): 14-3-3 protein eta [K16198]
  ESCO1 (102878932): N-acetyltransferase ESCO1 isoform X1 [K11268; EC 2.3.1.-]
  PPP2R5C (102879054): serine/threonine-protein phosphatase 2A 56 kDa regulatory subunit gamma isoform isoform X1 [K11584]
  MTBP (102879595): mdm2-binding protein isoform X1 [K26116]
  ANAPC10 (102880062): anaphase-promoting complex subunit 10 isoform X1 [K03357]
  WEE2 (102880081): wee1-like protein kinase 2 [K06632; EC 2.7.11.1]
  CDKN1B (102880085): cyclin-dependent kinase inhibitor 1B [K06624]
  CCNB1 (102880158): G2/mitotic-specific cyclin-B1 [K05868]
  CDC16 (102880240): cell division cycle protein 16 homolog isoform X1 [K03353]
  CDC6 (102880559): cell division control protein 6 homolog isoform X1 [K02213]
  CDC20 (102880585): cell division cycle protein 20 homolog [K03363]
  CDC14B (102880611): dual specificity protein phosphatase CDC14B isoform X1 [K06639; EC 3.1.3.16, 3.1.3.48]
  YWHAB (102880620): 14-3-3 protein beta/alpha [K16197]
  SKP2 (102880695): S-phase kinase-associated protein 2 [K03875]
  CDK7 (102880932): cyclin-dependent kinase 7 isoform X1 [K02202; EC 2.7.11.22, 2.7.11.23]
  PDS5A (102880967): sister chromatid cohesion protein PDS5 homolog A isoform X1 [K11267]
  CDC27 (102881017): cell division cycle protein 27 homolog isoform X5 [K03350]
  EP300 (102881042): histone acetyltransferase p300 [K04498; EC 2.3.1.48]
  PPP2R5A (102881266): serine/threonine-protein phosphatase 2A 56 kDa regulatory subunit alpha isoform [K11584]
  TGFB2 (102881295): transforming growth factor beta-2 isoform X2 [K13376]
  TFDP1 (102881793): transcription factor Dp-1 isoform X2 [K04683]
  ANAPC11 (102881804): anaphase-promoting complex subunit 11 [K03358]
  TICRR (102881866): treslin [K26117]
  CCND3 (102881884): G1/S-specific cyclin-D3 [K10152]
  NIPBL (102881997): nipped-B-like protein isoform X1 [K06672]
  CCNE1 (102882260): LOW QUALITY PROTEIN: G1/S-specific cyclin-E1 [K06626]
  CHEK2 (102882358): LOW QUALITY PROTEIN: serine/threonine-protein kinase Chk2 [K06641; EC 2.7.11.1]
  CHEK1 (102882405): serine/threonine-protein kinase Chk1 [K02216; EC 2.7.11.1]
  CCNE2 (102882411): G1/S-specific cyclin-E2 isoform X1 [K06626]
  GSK3B (102882441): glycogen synthase kinase-3 beta isoform X4 [K03083; EC 2.7.11.26]
  RBL2 (102882545): retinoblastoma-like protein 2 [K16332]
  ORC1 (102882576): origin recognition complex subunit 1 [K02603]
  MAD2L1 (102882657): mitotic spindle assembly checkpoint protein MAD2A [K02537]
  BUB3 (102882717): mitotic checkpoint protein BUB3 [K02180]
  RAD21 (102882823): double-strand-break repair protein rad21 homolog [K06670]
  CDC26 (102882912): anaphase-promoting complex subunit CDC26 [K03359]
  MAD2L2 (102882975): mitotic spindle assembly checkpoint protein MAD2B isoform X1 [K13728]
  CDC14A (102882999): dual specificity protein phosphatase CDC14A isoform X1 [K06639; EC 3.1.3.16, 3.1.3.48]
  NDC80 (102883003): kinetochore protein NDC80 homolog isoform X2 [K11547]
  CCNH (102883058): cyclin-H isoform X2 [K06634]
  SMC3 (102883422): structural maintenance of chromosomes protein 3 isoform X1 [K06669]
  STAG1 (102883454): cohesin subunit SA-1 isoform X1 [K06671]
  TGFB1 (102884154): transforming growth factor beta-1 [K13375]
  MDM2 (102884281): E3 ubiquitin-protein ligase Mdm2 [K06643; EC 2.3.2.27]
  ANAPC5 (102884397): anaphase-promoting complex subunit 5 isoform X2 [K03352]
  DBF4B (102884398): protein DBF4 homolog B isoform X1 [K06629]
  E2F2 (102884459): transcription factor E2F2 isoform X1 [K09389]
  PPP2CA (102885289): serine/threonine-protein phosphatase 2A catalytic subunit alpha isoform [K04382; EC 3.1.3.16]
  YWHAE (102885303): 14-3-3 protein epsilon isoform X1 [K06630]
  CCND1 (102885330): G1/S-specific cyclin-D1 [K04503]
  SKP1 (102885538): S-phase kinase-associated protein 1 [K03094]
  PTTG1 (102885716): securin isoform X1 [K06635]
  ANAPC7 (102885734): anaphase-promoting complex subunit 7 isoform X1 [K03354]
  STAG2 (102885763): cohesin subunit SA-2 isoform X3 [K06671]
  GADD45B (102885790): growth arrest and DNA damage-inducible protein GADD45 beta [K04402]
  ANAPC13 (102885814): anaphase-promoting complex subunit 13 [K12456]
  MCM5 (102885835): DNA replication licensing factor MCM5 [K02209; EC 5.6.2.3]
  CDK1 (102885939): cyclin-dependent kinase 1 [K02087; EC 2.7.11.22, 2.7.11.23]
  CREBBP (102886172): LOW QUALITY PROTEIN: CREB-binding protein [K04498; EC 2.3.1.48]
  SMC1A (102886357): structural maintenance of chromosomes protein 1A [K06636]
  GADD45A (102886440): growth arrest and DNA damage-inducible protein GADD45 alpha [K04402]
  SMAD4 (102886521): mothers against decapentaplegic homolog 4 [K04501]
  CDT1 (102886725): DNA replication factor Cdt1 isoform X2 [K10727]
  PPP2CB (102887013): serine/threonine-protein phosphatase 2A catalytic subunit beta isoform [K04382; EC 3.1.3.16]
  CUL1 (102887109): cullin-1 [K03347]
  E2F3 (102887239): transcription factor E2F3 isoform X1 [K06620]
  MCM6 (102887618): DNA replication licensing factor MCM6 [K02542; EC 5.6.2.3]
  ANAPC4 (102887771): anaphase-promoting complex subunit 4 isoform X1 [K03351]
  ANAPC16 (102888011): anaphase-promoting complex subunit 16 [K25229]
  CDC7 (102888607): cell division cycle 7-related protein kinase isoform X1 [K02214; EC 2.7.11.1]
  PPP2R1A (102888699): serine/threonine-protein phosphatase 2A 65 kDa regulatory subunit A alpha isoform [K03456]
  ORC3 (102889054): origin recognition complex subunit 3 [K02605]
  WAPL (102889083): wings apart-like protein homolog isoform X1 [K25163]
  ORC5 (102889293): origin recognition complex subunit 5 isoform X7 [K02607]
  ATRX (102889312): transcriptional regulator ATRX isoform X5 [K10779]
  ATR (102889339): LOW QUALITY PROTEIN: serine/threonine-protein kinase ATR [K06640; EC 2.7.11.1]
  TP53 (102889604): cellular tumor antigen p53 [K04451]
  SFN (102889704): 14-3-3 protein sigma [K06644]
  PCNA (102890018): proliferating cell nuclear antigen [K04802]
  ANAPC1 (102890060): anaphase-promoting complex subunit 1 [K03348]
  RBL1 (102890110): retinoblastoma-like protein 1 isoform X1 [K04681]
  FZR1 (102890192): fizzy-related protein homolog [K03364]
  MAU2 (102890278): MAU2 chromatid cohesion factor homolog isoform X1 [K11266]
  CDKN1C (102890564): cyclin-dependent kinase inhibitor 1C [K09993]
  CCNA1 (102890664): cyclin-A1 [K06627]
  HDAC1 (102890938): histone deacetylase 1 [K06067; EC 3.5.1.98]
  ANAPC15 (102890991): anaphase-promoting complex subunit 15 isoform X2 [K25228]
  BUB1 (102891038): mitotic checkpoint serine/threonine-protein kinase BUB1 [K02178; EC 2.7.11.1]
  TRIP13 (102891390): pachytene checkpoint protein 2 homolog [K22399]
  MAD2L1BP (102891438): MAD2L1-binding protein [K26093]
  MAD1L1 (102891468): mitotic spindle assembly checkpoint protein MAD1 isoform X1 [K06679]
  MCM7 (102891550): DNA replication licensing factor MCM7 isoform X1 [K02210; EC 5.6.2.3]
  ORC4 (102891797): origin recognition complex subunit 4 isoform X1 [K02606]
  CDC45 (102891858): cell division control protein 45 homolog isoform X1 [K06628]
  CCNB3 (102891938): G2/mitotic-specific cyclin-B3 isoform X2 [K21771]
  ESCO2 (102891987): N-acetyltransferase ESCO2 isoform X1 [K11268; EC 2.3.1.-]
  PDS5B (102892024): sister chromatid cohesion protein PDS5 homolog B isoform X4 [K11267]
  FBXO5 (102892440): F-box only protein 5 isoform X1 [K10292]
  HDAC8 (102892497): histone deacetylase 8 isoform X1 [K11405; EC 3.5.1.98]
  CCNB2 (102892539): G2/mitotic-specific cyclin-B2 isoform X1 [K21770]
  CCND2 (102892640): G1/S-specific cyclin-D2 [K10151]
  RB1 (102893019): retinoblastoma-associated protein [K06618]
  CDC25B (102893112): M-phase inducer phosphatase 2 isoform X1 [K05866; EC 3.1.3.48]
  CDKN2B (102893142): cyclin-dependent kinase 4 inhibitor B [K04685]
  YWHAZ (102893263): 14-3-3 protein zeta/delta [K16197]
  TGFB3 (102893304): transforming growth factor beta-3 [K13377]
  CDK2 (102893397): cyclin-dependent kinase 2 isoform X1 [K02206; EC 2.7.11.22]
  RBX1 (102893437): E3 ubiquitin-protein ligase RBX1 [K03868; EC 2.3.2.32]
  CDCA5 (102893655): sororin isoform X2 [K17390]
  SMAD2 (102893928): mothers against decapentaplegic homolog 2 [K04500]
  CDKN2D (102893955): cyclin-dependent kinase 4 inhibitor D [K06623]
  CDKN1A (102894049): cyclin-dependent kinase inhibitor 1 [K06625]
  CCNA2 (102894080): cyclin-A2 [K06627]
  CDC25C (102894193): M-phase inducer phosphatase 3 isoform X3 [K05867; EC 3.1.3.48]
  CDK4 (102894222): cyclin-dependent kinase 4 [K02089; EC 2.7.11.22]
  102894232: LOW QUALITY PROTEIN: mitotic spindle assembly checkpoint protein MAD2A-like [K02537]
  KNL1 (102894269): kinetochore scaffold 1 [K11542]
  PKMYT1 (102894398): membrane-associated tyrosine- and threonine-specific cdc2-inhibitory kinase isoform X2 [K06633; EC 2.7.11.1]
  PPP2R1B (102894487): serine/threonine-protein phosphatase 2A 65 kDa regulatory subunit A beta isoform [K03456]
  YWHAQ (102894826): 14-3-3 protein theta [K16197]
  E2F4 (102894891): transcription factor E2F4 isoform X2 [K04682]
  ANAPC2 (102894926): anaphase-promoting complex subunit 2 [K03349]
  MCM4 (102894958): DNA replication licensing factor MCM4 [K02212; EC 5.6.2.3]
  E2F5 (102895200): transcription factor E2F5 [K04682]
  SMAD3 (102895268): mothers against decapentaplegic homolog 3 [K23605]
  E2F1 (102895276): transcription factor E2F1 [K17454]
  CDC23 (102895279): cell division cycle protein 23 homolog [K03355]
  PLK1 (102895334): serine/threonine-protein kinase PLK1 [K06631; EC 2.7.11.21]
  PPP2R5B (102895399): serine/threonine-protein phosphatase 2A 56 kDa regulatory subunit beta isoform [K11584]
  MCM2 (102895401): DNA replication licensing factor MCM2 [K02540; EC 5.6.2.3]
  YWHAG (102895426): 14-3-3 protein gamma [K16198]
  MYC (102895524): myc proto-oncogene protein [K04377]
  ESPL1 (102895542): separin isoform X1 [K02365; EC 3.4.22.49]
  PRKDC (102895801): DNA-dependent protein kinase catalytic subunit isoform X1 [K06642; EC 2.7.11.1]
  ABL1 (102895947): tyrosine-protein kinase ABL1 [K06619; EC 2.7.10.2]
  AURKB (102896053): LOW QUALITY PROTEIN: aurora kinase B [K11479; EC 2.7.11.1]
  TFDP2 (102896082): transcription factor Dp-2 isoform X4 [K09392]
  CDK6 (102896272): cyclin-dependent kinase 6 [K02091; EC 2.7.11.22]
  102896422: cyclin-dependent kinase inhibitor 2A [K06621]
  BUB1B (102896980): mitotic checkpoint serine/threonine-protein kinase BUB1 beta [K06637; EC 2.7.11.1]
  SGO1 (102897091): shugoshin 1 isoform X1 [K11580]
  ORC2 (102897127): origin recognition complex subunit 2 isoform X1 [K02604]
  CDC25A (102897196): M-phase inducer phosphatase 1 isoform X1 [K06645; EC 3.1.3.48]
  DDX11 (102897562): ATP-dependent DNA helicase DDX11 isoform X2 [K11273; EC 5.6.2.7]
  TTK (102897650): dual specificity protein kinase TTK isoform X3 [K08866; EC 2.7.12.1]
  PPP2R5D (102897902): serine/threonine-protein phosphatase 2A 56 kDa regulatory subunit delta isoform isoform X1 [K11584]
  MCM3 (102898407): DNA replication licensing factor MCM3 [K02541; EC 5.6.2.3]
  ATM (102898588): serine-protein kinase ATM isoform X1 [K04728; EC 2.7.11.1]
  PPP2R5E (102898938): serine/threonine-protein phosphatase 2A 56 kDa regulatory subunit epsilon isoform isoform X1 [K11584]

This pathway is Cell cycle - Pteropus alecto (black flying fox).
KEGG pathway pale04110
Class: Cellular Processes > Cell growth and death

Mitotic cell cycle progression is accomplished through a reproducible sequence of events, DNA replication (S phase) and mitosis (M phase) separated temporally by gaps known as G1 and G2 phases. Cyclin-dependent kinases (CDKs) are key regulatory enzymes, each consisting of a catalytic CDK subunit and an activating cyclin subunit. CDKs regulate the cell's progression through the phases of the cell cycle by modulating the activity of key substrates. Downstream targets of CDKs include transcription factor E2F and its regulator Rb. Precise activation and inactivation of CDKs at specific points in the cell cycle are required for orderly cell division. Cyclin-CDK inhibitors (CKIs), such as p16Ink4a, p15Ink4b, p27Kip1, and p21Cip1, are involved in the negative regulation of CDK activities, thus providing a pathway through which the cell cycle is negatively regulated. Eukaryotic cells respond to DNA damage by activating signaling pathways that promote cell cycle arrest and DNA repair. In response to DNA damage, the checkpoint kinase ATM phosphorylates and activates Chk2, which in turn directly phosphorylates and activates p53 tumor suppressor protein. p53 and its transcriptional targets play an important role in both G1 and G2 checkpoints. ATR-Chk1-mediated protein degradation of Cdc25A protein phosphatase is also a mechanism conferring intra-S-phase checkpoint activation.

## Related pathways
  DNA replication; MAPK signaling pathway; Ubiquitin mediated proteolysis; Apoptosis
